The NLRP3 inflammasome

Organism: Drosophila melanogaster
Source: Reactome R-DME-844456

Inferred computationally, by protein orthology, from the curated human pathway; names of forms and residue numbers follow that pathway's proteins.

Part of: Inflammasomes

PMID: 15075209, 12766759, 18604214, 17036048, 11607846, 19501527, 16498449, 20303873

Steps (the source gives no order):

1. ROS oxidize thioredoxin
Inputs: ROS + Trx2
Outputs: 2xHC-TXN (Trx2)
Takes place in: cytosol
Where:
  ROS = reactive oxygen species
  2xHC-TXN (Trx2): with L-cystine (cross-link) at 32
PMID: 18403674, 17132626, 20023662

2. TXNIP binds reduced thioredoxin
Inputs: Trx2 + Vdup1
Outputs: Thioredoxin:TXNIP
Takes place in: cytosol
Where:
  Thioredoxin:TXNIP = complex of Trx2, Vdup1
PMID: 17603038, 10419473

Members (2): Trx2, Vdup1